Bacterial secretion system - Chryseobacterium nepalense
KEGG pathway cnp03070
Organism: Chryseobacterium nepalense (Prokaryotes > Bacteria > Bacteroidota > Chryseobacterium)
Derived from the reference map by orthology, which does not show that the pathway is active here.
Class: Environmental Information Processing > Membrane transport

Gram-negative bacteria secrete a wide range of proteins whose functions include biogenesis of organelles, such as pilli and flagella, nutrient acquisition, virulence, and efflux of drugs and other toxins. Six distinct secretion systems have been shown to mediate protein export through the inner and outer membranes of Gram-negative bacteria. These pathways are highly conserved throughout the Gram-negative bacterial species. In Gram-positive bacteria, secreted proteins are commonly translocated across the single membrane by the Sec pathway or the two-arginine (Tat) pathway.

Genes
* M0D58_10950: TolC family protein [K12340]
* M0D58_16665: TolC family protein [K12340]
* M0D58_00045: TolC family protein [K12340]
* M0D58_03870: TolC family protein [K12340]
* M0D58_06010: TolC family protein [K12340]
* secD (M0D58_00290): protein translocase subunit SecD [K12257]
* secE (M0D58_08740): preprotein translocase subunit SecE [K03073]
* secG (M0D58_07015): preprotein translocase subunit SecG [K03075]
* secY (M0D58_13250): preprotein translocase subunit SecY [K03076]
* yajC (M0D58_09060): preprotein translocase subunit YajC [K03210]
* yidC (M0D58_08410): membrane protein insertase YidC [K03217]
* secA (M0D58_11755): preprotein translocase subunit SecA [K03070; EC 7.4.2.8]
* ftsY (M0D58_14860): signal recognition particle-docking protein FtsY [K03110]
* ffh (M0D58_03600): signal recognition particle protein [K03106; EC 3.6.5.4]
* M0D58_13690: twin-arginine translocase TatA/TatE family subunit [K03116]
* M0D58_00315: twin-arginine translocase TatA/TatE family subunit [K03117]
* tatC (M0D58_03925): twin-arginine translocase subunit TatC [K03118]
* M0D58_06730: phage baseplate assembly protein V [K11904]
